Organism: Alternaria atra. Proteins placed by automatic annotation (unreviewed entries).

Sub-pathway: D-ribose 5-phosphate from D-ribulose 5-phosphate (non-oxidative stage)
Step 1 of 1: ribose-5-phosphate isomerase (EC 5.3.1.6). Genes: ALTATR162_LOCUS6336 (A0A8J2IBL0)
  aldehydo-D-ribose 5-phosphate = D-ribulose 5-phosphate [RHEA:14657]

Sub-pathway: D-glyceraldehyde 3-phosphate and beta-D-fructose 6-phosphate from D-ribose 5-phosphate and D-xylulose 5-phosphate (non-oxidative stage)
Step 2 of 3: transaldolase (EC 2.2.1.2). Genes: ALTATR162_LOCUS5307 (A0A8J2I2N8)
  D-sedoheptulose 7-phosphate + D-glyceraldehyde 3-phosphate = D-erythrose 4-phosphate + beta-D-fructose 6-phosphate [RHEA:17053]

Sub-pathway: D-ribulose 5-phosphate from D-glucose 6-phosphate (oxidative stage)
Step 1 of 3: glucose-6-phosphate dehydrogenase (NADP(+)) (EC 1.1.1.49); glucose-6-phosphate dehydrogenase [NAD(P)(+)] (EC 1.1.1.363). Genes: ALTATR162_LOCUS11909 (A0A8J2IC02)
  D-glucose 6-phosphate + NADP(+) = 6-phospho-D-glucono-1,5-lactone + NADPH + H(+) [RHEA:15841]
Step 2 of 3: 6-phosphogluconolactonase (EC 3.1.1.31). Genes: ALTATR162_LOCUS8874 (A0A8J2IGY5)
  6-phospho-D-glucono-1,5-lactone + H2O = 6-phospho-D-gluconate + H(+) [RHEA:12556]
Step 3 of 3: phosphogluconate dehydrogenase (NADP(+)-dependent, decarboxylating) (EC 1.1.1.44). Genes: ALTATR162_LOCUS6064 (A0A8J2I3T0), ALTATR162_LOCUS11077 (A0A8J2N4V0)
  6-phospho-D-gluconate + NADP(+) = D-ribulose 5-phosphate + CO2 + NADPH [RHEA:10116]

Sub-pathway: D-xylulose 5-phosphate from D-ribulose 5-phosphate (non-oxidative stage)
Step 1 of 1: ribulose-phosphate 3-epimerase (EC 5.1.3.1). Genes: ALTATR162_LOCUS7373 (A0A8J2N1R5)
  D-ribulose 5-phosphate = D-xylulose 5-phosphate [RHEA:13677]

Not placed at a step:
Other members. Genes: ALTATR162_LOCUS3797 (A0A8J2I0Q4)

Pathway: pentose phosphate pathway (carbohydrate degradation) in Alternaria atra.
